Lipid metabolism > lipid A biosynthesis > UDP-N-acetylglucosamine O-acyltransferase (LpxA)
Hordeum vulgare, MapMan bin assignment (PLAZA 5.0)

Identifier: 5.6.1
Parent bin: Lipid metabolism > lipid A biosynthesis

Genes assigned to this bin (1):
- Horvu_MOREX_3H01G408400
